# Ribosome - Ursus americanus (American black bear)
KEGG pathway uar03010
Organism: Ursus americanus (American black bear) (Eukaryotes > Animals > Mammals > Carnivora)
Derived from the reference map by orthology, which does not show that the pathway is active here.
Class: Genetic Information Processing > Translation

Genes
  123778858: 18S ribosomal RNA [K01979]
  123783138: 5S ribosomal RNA [K01981]
  123783139: 5S ribosomal RNA [K01981]
  123783140: 5S ribosomal RNA [K01981]
  123783150: 5S ribosomal RNA [K01981]
  123783161: 5S ribosomal RNA [K01981]
  123783173: 5S ribosomal RNA [K01981]
  123783176: 5S ribosomal RNA [K01981]
  123785566: 5S ribosomal RNA [K01981]
  123787596: 5S ribosomal RNA [K01981]
  123802787: 5S ribosomal RNA [K01981]
  123778859: 28S ribosomal RNA [K01982]
  123786478: 28S ribosomal RNA [K01982]
  123787780: 28S ribosomal RNA [K01982]
  123778857: 5.8S ribosomal RNA [K01986]
  123786479: 5.8S ribosomal RNA [K01986]
  123787781: 5.8S ribosomal RNA [K01986]
  MRPL1 (123787422): large subunit ribosomal protein L1 [K02863]
  MRPL10 (123802876): large subunit ribosomal protein L10 [K02864]
  RPL10A (123776203): large subunit ribosomal protein L10Ae [K02865]
  RPL10 (123787811): large subunit ribosomal protein L10e [K02866]
  RPL10L (123793463): large subunit ribosomal protein L10e [K02866]
  MRPL11 (123778510): large subunit ribosomal protein L11 [K02867]
  RPL11 (123782317): large subunit ribosomal protein L11e [K02868]
  123777138: LOW QUALITY PROTEIN: 60S ribosomal protein L12-like [K02870]
  123797667: 60S ribosomal protein L12-like [K02870]
  123802171: LOW QUALITY PROTEIN: 60S ribosomal protein L12-like [K02870]
  MRPL13 (123797747): large subunit ribosomal protein L13 [K02871]
  RPL13A (123776328): large subunit ribosomal protein L13Ae [K02872]
  RPL13 (123776581): large subunit ribosomal protein L13e [K02873]
  MRPL14 (123794968): large subunit ribosomal protein L14 [K02874]
  123789900: large subunit ribosomal protein L14e [K02875]
  RPL14 (123792810): large subunit ribosomal protein L14e [K02875]
  MRPL15 (123786729): large subunit ribosomal protein L15 [K02876]
  RPL15 (123788330): large subunit ribosomal protein L15e [K02877]
  MRPL16 (123785086): large subunit ribosomal protein L16 [K02878]
  MRPL17 (123782790): large subunit ribosomal protein L17 [K02879]
  MRPL18 (123797505): large subunit ribosomal protein L18 [K02881]
  RPL18A (123779995): large subunit ribosomal protein L18Ae [K02882]
  123797674: large subunit ribosomal protein L18Ae [K02882]
  RPL18 (123776268): large subunit ribosomal protein L18e [K02883]
  MRPL19 (123786099): large subunit ribosomal protein L19 [K02884]
  RPL19 (123779543): large subunit ribosomal protein L19e [K02885]
  MRPL2 (123794675): large subunit ribosomal protein L2 [K02886]
  MRPL20 (123796102): large subunit ribosomal protein L20 [K02887]
  MRPL21 (123778368): large subunit ribosomal protein L21 [K02888]
  123794427: 60S ribosomal protein L21-like [K02889]
  123798033: LOW QUALITY PROTEIN: 60S ribosomal protein L21-like [K02889]
  MRPL22 (123788530): large subunit ribosomal protein L22 [K02890]
  RPL22L1 (123786386): large subunit ribosomal protein L22e [K02891]
  123792458: large subunit ribosomal protein L22e [K02891]
  RPL22 (123796152): large subunit ribosomal protein L22e [K02891]
  MRPL23 (123775488): large subunit ribosomal protein L23 [K02892]
  RPL23A (123777016): large subunit ribosomal protein L23Ae [K02893]
  123784512: large subunit ribosomal protein L23Ae [K02893]
  RPL23 (123779525): large subunit ribosomal protein L23e [K02894]
  MRPL24 (123783453): large subunit ribosomal protein L24 [K02895]
  RPL24 (123784100): large subunit ribosomal protein L24e [K02896]
  RSL24D1 (123801827): large subunit ribosomal protein L24e [K02896]
  RPL26L1 (123788599): large subunit ribosomal protein L26e [K02898]
  RPL26 (123792100): large subunit ribosomal protein L26e [K02898]
  MRPL27 (123776792): large subunit ribosomal protein L27 [K02899]
  RPL27A (123796389): large subunit ribosomal protein L27Ae [K02900]
  123785644: 60S ribosomal protein L27-like [K02901]
  MRPL28 (123783378): large subunit ribosomal protein L28 [K02902]
  RPL28 (123786939): large subunit ribosomal protein L28e [K02903]
  123789338: large subunit ribosomal protein L28e [K02903]
  RPL29 (123798721): large subunit ribosomal protein L29e [K02905]
  MRPL3 (123788379): large subunit ribosomal protein L3 [K02906]
  MRPL30 (123776022): large subunit ribosomal protein L30 [K02907]
  123785542: 60S ribosomal protein L31-like [K02910]
  MRPL32 (123789445): large subunit ribosomal protein L32 [K02911]
  123789606: LOW QUALITY PROTEIN: 60S ribosomal protein L32-like [K02912]
  123793083: 60S ribosomal protein L32-like [K02912]
  123801524: 60S ribosomal protein L32-like [K02912]
  MRPL33 (123799888): large subunit ribosomal protein L33 [K02913]
  MRPL34 (123779901): large subunit ribosomal protein L34 [K02914]
  MRPL35 (123799699): large subunit ribosomal protein L35 [K02916]
  123795710: LOW QUALITY PROTEIN: 60S ribosomal protein L35a-like [K02917]
  123786446: 60S ribosomal protein L35-like [K02918]
  123798579: LOW QUALITY PROTEIN: 60S ribosomal protein L35-like [K02918]
  MRPL36 (123799094): large subunit ribosomal protein L36 [K02919]
  RPL36 (123778998): large subunit ribosomal protein L36e [K02920]
  123795714: large subunit ribosomal protein L36e [K02920]
  123776160: 60S ribosomal protein L37a-like [K02921]
  123788470: 60S ribosomal protein L37a-like [K02921]
  RPL37 (123785509): large subunit ribosomal protein L37e [K02922]
  123794110: large subunit ribosomal protein L37e [K02922]
  RPL3 (123780773): large subunit ribosomal protein L3e [K02925]
  RPL3L (123783749): large subunit ribosomal protein L3e [K02925]
  MRPL4 (123777610): large subunit ribosomal protein L4 [K02926]
  UBA52 (123779925): ubiquitin-60S ribosomal protein L40 [K02927]
  123795660: ubiquitin-large subunit ribosomal protein L40e [K02927]
  123776352: 60S ribosomal protein L36a-like [K02929]
  123783052: 60S ribosomal protein L36a-like [K02929]
  RPL36AL (123793371): 60S ribosomal protein L36a-like [K02929]
  RPL4 (123800843): large subunit ribosomal protein L4e [K02930]
  RPL5 (123795210): large subunit ribosomal protein L5e [K02932]
  RPL6 (123778852): large subunit ribosomal protein L6e [K02934]
  MRPL12 (123777913): large subunit ribosomal protein L7/L12 [K02935]
  RPL7A (123775624): large subunit ribosomal protein L7Ae [K02936]
  RPL7 (123800449): large subunit ribosomal protein L7e [K02937]
  RPL8 (123779394): large subunit ribosomal protein L8e [K02938]
  MRPL9 (123787761): large subunit ribosomal protein L9 [K02939]
  RPLP0 (123788287): large subunit ribosomal protein LP0 [K02941]
  RPLP1 (123800851): 60S acidic ribosomal protein P1 [K02942]
  RPLP2 (123775498): large subunit ribosomal protein LP2 [K02943]
  MRPS10 (123779171): small subunit ribosomal protein S10 [K02946]
  RPS10 (123790900): small subunit ribosomal protein S10e [K02947]
  MRPS11 (123802406): small subunit ribosomal protein S11 [K02948]
  RPS11 (123776324): small subunit ribosomal protein S11e [K02949]
  MRPS12 (123784439): small subunit ribosomal protein S12 [K02950]
  123776592: small subunit ribosomal protein S12e [K02951]
  RPS12 (123797576): small subunit ribosomal protein S12e [K02951]
  RPS13 (123791674): small subunit ribosomal protein S13e [K02953]
  MRPS14 (123801389): small subunit ribosomal protein S14 [K02954]
  RPS14 (123803683): small subunit ribosomal protein S14e [K02955]
  MRPS15 (123782342): small subunit ribosomal protein S15 [K02956]
  123798312: small subunit ribosomal protein S15 [K02956]
  123775407: 40S ribosomal protein S15a-like [K02957]
  RPS15A (123778607): 40S ribosomal protein S15a [K02957]
  RPS15 (123794020): small subunit ribosomal protein S15e [K02958]
  MRPS16 (123782974): small subunit ribosomal protein S16 [K02959]
  123778265: small subunit ribosomal protein S16e [K02960]
  RPS16 (123784230): small subunit ribosomal protein S16e [K02960]
  MRPS17 (123784692): small subunit ribosomal protein S17 [K02961]
  RPS17 (123802450): small subunit ribosomal protein S17e [K02962]
  123802584: small subunit ribosomal protein S17e [K02962]
  MRPS18C (123787943): small subunit ribosomal protein S18 [K02963]
  MRPS18A (123794957): small subunit ribosomal protein S18 [K02963]
  123785448: small subunit ribosomal protein S18e [K02964]
  RPS18 (123790930): small subunit ribosomal protein S18e [K02964]
  MRPS2 (123802800): small subunit ribosomal protein S2 [K02967]
  123789059: 40S ribosomal protein S20-like [K02969]
  MRPS21 (123796909): small subunit ribosomal protein S21 [K02970]
  123785643: small subunit ribosomal protein S23e [K02973]
  RPS23 (123791513): small subunit ribosomal protein S23e [K02973]
  123787933: LOW QUALITY PROTEIN: 40S ribosomal protein S24-like [K02974]
  123799068: 40S ribosomal protein S24-like [K02974]
  RPS26 (123787264): small subunit ribosomal protein S26e [K02976]
  RPS27A (123785937): ubiquitin-40S ribosomal protein S27a [K02977]
  123778008: small subunit ribosomal protein S27e [K02978]
  RPS27 (123783597): small subunit ribosomal protein S27e [K02978]
  RPS27L (123784969): small subunit ribosomal protein S27e [K02978]
  RPS28 (123777568): small subunit ribosomal protein S28e [K02979]
  123803738: small subunit ribosomal protein S28e [K02979]
  123786151: 40S ribosomal protein S29-like [K02980]
  123797358: 40S ribosomal protein S29-like [K02980]
  RPS2 (123783772): small subunit ribosomal protein S2e [K02981]
  123786488: small subunit ribosomal protein S2e [K02981]
  123778062: small subunit ribosomal protein S30e [K02983]
  FAU (123778335): small subunit ribosomal protein S30e [K02983]
  RPS3A (123793222): small subunit ribosomal protein S3Ae [K02984]
  RPS3 (123804240): 40S ribosomal protein S3 [K02985]
  123785558: small subunit ribosomal protein S4e [K02987]
  RPS4X (123786559): small subunit ribosomal protein S4e [K02987]
  MRPS5 (123799774): small subunit ribosomal protein S5 [K02988]
  RPS5 (123776908): small subunit ribosomal protein S5e [K02989]
  MRPS6 (123784217): small subunit ribosomal protein S6 [K02990]
  123778830: small subunit ribosomal protein S6e [K02991]
  RPS6 (123781308): 40S ribosomal protein S6 [K02991]
  123785980: small subunit ribosomal protein S6e [K02991]
  123793519: small subunit ribosomal protein S6e [K02991]
  MRPS7 (123803234): small subunit ribosomal protein S7 [K02992]
  RPS7 (123786606): small subunit ribosomal protein S7e [K02993]
  RPS8 (123793780): small subunit ribosomal protein S8e [K02995]
  MRPS9 (123775963): small subunit ribosomal protein S9 [K02996]
  RPS9 (123786981): small subunit ribosomal protein S9e [K02997]
  RPSA (123792816): small subunit ribosomal protein SAe [K02998]
  123798857: small subunit ribosomal protein SAe [K02998]
  RACK1 (123780279): receptor of activated protein C kinase 1 [K14753]
  MRPL58 (123803151): peptidyl-tRNA hydrolase ICT1, mitochondrial isoform X1 [K15033; EC 3.1.1.29]
  MRPS18B (123794288): 28S ribosomal protein S18b, mitochondrial [K16174]
  AURKAIP1 (123796100): aurora kinase A-interacting protein [K16830]
  MRPS22 (123788424): small subunit ribosomal protein S22 [K17401]
  MRPS23 (123777043): small subunit ribosomal protein S23 [K17402]
  MRPS24 (123789451): small subunit ribosomal protein S24 [K17403]
  123793040: small subunit ribosomal protein S24 [K17403]
  MRPS25 (123802056): small subunit ribosomal protein S25 [K17404]
  MRPS26 (123799128): small subunit ribosomal protein S26 [K17405]
  MRPS27 (123800208): small subunit ribosomal protein S27 [K17406]
  MRPS28 (123797940): small subunit ribosomal protein S28 [K17407]
  DAP3 (123783429): small subunit ribosomal protein S29 [K17408]
  MRPS30 (123785537): small subunit ribosomal protein S30 [K17409]
  MRPS31 (123791890): small subunit ribosomal protein S31 [K17410]
  MRPS33 (123788870): small subunit ribosomal protein S33 [K17411]
  MRPS34 (123783784): small subunit ribosomal protein S34 [K17412]
  MRPS35 (123801621): small subunit ribosomal protein S35 [K17413]
  KGD4 (123800240): small subunit ribosomal protein S36 [K17414]
  MRPL37 (123793661): large subunit ribosomal protein L37 [K17418]
  MRPL38 (123803107): large subunit ribosomal protein L38 [K17419]
  MRPL39 (123784167): large subunit ribosomal protein L39 [K17420]
  MRPL41 (123796276): large subunit ribosomal protein L41 [K17422]
  MRPL42 (123780658): large subunit ribosomal protein L42 [K17423]
  MRPL43 (123795876): large subunit ribosomal protein L43 [K17424]
  MRPL44 (123778110): large subunit ribosomal protein L44 [K17425; EC 3.1.26.-]
  123786796: large subunit ribosomal protein L46 [K17427]
  MRPL46 (123802405): large subunit ribosomal protein L46 [K17427]
  MRPL47 (123786413): large subunit ribosomal protein L47 [K17428]
  MRPL48 (123804246): large subunit ribosomal protein L48 [K17429]
  MRPL49 (123778333): large subunit ribosomal protein L49 [K17430]
  MRPL50 (123781284): large subunit ribosomal protein L50 [K17431]
  MRPL51 (123781544): large subunit ribosomal protein L51 [K17432]
  MRPL52 (123795801): large subunit ribosomal protein L52 [K17433]
  MRPL54 (123796827): large subunit ribosomal protein L54 [K17435]
  MRPL55 (123797355): large subunit ribosomal protein L55 [K17436]
  PTCD3 (123799698): pentatricopeptide repeat domain-containing protein 3 (small subunit ribosomal protein S39) [K17659]
